MapMan bin: Protein biosynthesis > ribosome biogenesis > small ribosomal subunit (SSU) > SSU processome > pre-40S ribosomal subunit nuclear assembly > assembly factor (UTP2/NOP14)
Species: Oryza brachyantha
Database: MapMan bin assignment (PLAZA 5.0)
Identifier: 17.1.3.2.1.6
Parent bin: Protein biosynthesis > ribosome biogenesis > small ribosomal subunit (SSU) > SSU processome > pre-40S ribosomal subunit nuclear assembly

Genes assigned to this bin (1):
- LOC102708046 (nucleolar protein 14)
